Organism: Corynebacterium mycetoides. Proteins placed by automatic annotation (unreviewed entries).

Other members. Genes: SAMN04488535_0887 (A0A1G9N6M3)

Pathway: trehalose biosynthesis (glycan biosynthesis) in Corynebacterium mycetoides.
